AMP biosynthesis via salvage pathway in Muricoccus roseus

Class: Purine metabolism. Proteins placed by automatic annotation (unreviewed entries).

Sub-pathway: AMP from ADP
Step 1 of 1: adenylate kinase (EC 2.7.4.3). Genes: adk (SAMN02745194_00421, A0A1M6BA86)
  AMP + ATP = 2 ADP [RHEA:12973]

Sub-pathway: AMP from adenine
Step 1 of 1: adenine phosphoribosyltransferase (EC 2.4.2.7). Genes: apt (SAMN02745194_04535, A0A1M6QXF7)
  AMP + diphosphate = 5-phospho-alpha-D-ribose 1-diphosphate + adenine [RHEA:16609]
